Organism: Granulicella sibirica. Proteins placed by automatic annotation (unreviewed entries).

Member: lipid IVA 3-deoxy-D-manno-octulosonic acid transferase (EC 2.4.99.12). Genes: GRAN_0376 (A0A4Q0T620)
  lipid IVA (E. coli) + CMP-3-deoxy-beta-D-manno-octulosonate = alpha-Kdo-(2->6)-lipid IVA (E. coli) + CMP + H(+) [RHEA:28066]

Pathway: LPS core biosynthesis (bacterial outer membrane biogenesis) in Granulicella sibirica.
